eciYali (ecModels, model): genome-scale metabolic model of Yarrowia lipolytica CLIB122

The model has 4022 reactions, 2526 metabolites and 828 genes. Metabolites by compartment: cytoplasm 1320, mitochondrion 319, extracellular 166, peroxisome 143, lipid particle 112, endoplasmic reticulum membrane 104, endoplasmic reticulum 91, Golgi 72, cell envelope 60, nucleus 51, mitochondrial membrane 36, vacuole 18, vacuolar membrane 18, Golgi membrane 16.

Subsystems (reactions, genes):
- Reactions with no subsystem: 1820, 781
- Biosynthesis of secondary metabolites: 692, 236
- Biosynthesis of antibiotics: 492, 187
- Exchange and demand reactions: 319, 0
- Biosynthesis of amino acids: 246, 95
- Carbon metabolism: 223, 91
- Fatty acid metabolism: 180, 28
- Fatty acid degradation: 157, 18
- Gluconeogenesis: 148, 44
- Glycolysis: 148, 44
- Peroxisome: 143, 23
- Purine metabolism: 128, 51
- Pyrimidine metabolism: 123, 27
- Biosynthesis of unsaturated fatty acids: 122, 16
- 2-Oxocarboxylic acid metabolism: 121, 28
- Cysteine and methionine metabolism: 113, 32
- Pyruvate metabolism: 111, 46
- Glyoxylate and dicarboxylate metabolism: 100, 39
- Arginine and proline metabolism: 89, 19
- Valine, leucine and isoleucine degradation: 89, 24
- Glycerolipid metabolism: 84, 29
- Glycerophospholipid metabolism: 82, 30
- Sphingolipid metabolism: 82, 10
- Terpenoid backbone biosynthesis: 82, 14
- Alkane metabolism: 78, 13
- Tyrosine metabolism: 76, 13
- Citrate cycle (TCA cycle): 73, 30
- One carbon pool by folate: 73, 17
- Phenylalanine, tyrosine and tryptophan biosynthesis: 71, 20
- Fatty acid biosynthesis: 69, 12
- Tryptophan metabolism: 69, 23
- beta-Alanine metabolism: 65, 11
- Glycine, serine and threonine metabolism: 65, 33
- Phenylalanine metabolism: 62, 12
- Histidine metabolism: 60, 11
- Alanine, aspartate and glutamate metabolism: 58, 19
- Glutathione metabolism: 57, 19
- Inositol phosphate metabolism: 56, 18
- Arginine biosynthesis: 51, 15
- Nicotinate and nicotinamide metabolism: 51, 20
- Amino sugar and nucleotide sugar metabolism: 51, 26
- Fatty acid elongation: 49, 7
- Pentose and glucuronate interconversions: 49, 23
- Lysine degradation: 47, 17
- Aminoacyl-tRNA biosynthesis: 42, 35
- Pentose phosphate pathway: 40, 20
- Pantothenate and CoA biosynthesis: 37, 16
- Starch and sucrose metabolism: 36, 21
- Valine, leucine and isoleucine biosynthesis: 34, 10
- Propanoate metabolism: 34, 27
- Steroid biosynthesis: 33, 19
- Fructose and mannose metabolism: 30, 15
- Biotin metabolism: 29, 12
- Lysine biosynthesis: 27, 13
- Oxidative phosphorylation: 25, 56
- Phosphatidylinositol signaling system: 25, 8
- Galactose metabolism: 24, 10
- MAPK signaling pathway - yeast: 23, 15
- Model specific: 20, 0
- Sulfur metabolism: 20, 34
- Selenocompound metabolism: 20, 10
- Ubiquinone and other terpenoid-quinone biosynthesis: 19, 11
- Glycosylphosphatidylinositol (GPI)-anchor biosynthesis: 18, 9
- Folate biosynthesis: 17, 8
- Autophagy - yeast: 15, 6
- Thiamine metabolism: 14, 7
- Transport, ER membrane to vacuolar membrane: 14, 0
- Transport, ER membrane to cell envelope: 14, 0
- Transport, extracellular: 14, 2
- Porphyrin and chlorophyll metabolism: 14, 13
- Butanoate metabolism: 13, 7
- Longevity regulating pathway - multiple species: 13, 7
- Riboflavin metabolism: 12, 9
- Transport, ER membrane to lipid particle: 12, 0
- ABC transporters: 10, 2
- Transport, ER membrane to Golgi membrane: 9, 0
- Vitamin B6 metabolism: 9, 4
- Transport, ER membrane to mitochondrial membrane: 8, 0
- Atrazine degradation: 8, 3
- C5-Branched dibasic acid metabolism: 7, 3
- Synthesis and degradation of ketone bodies: 7, 4
- Transport, ER membrane: 6, 0
- Transport, lipid particle: 6, 0
- Other types of O-glycan biosynthesis: 6, 5
- Various types of N-glycan biosynthesis: 6, 5
- Meiosis - yeast: 5, 4
- Transport, envelope: 4, 0
- Transport, nucleus: 4, 0
- Transport, mitochondrial membrane: 4, 0
- RNA degradation: 4, 2
- Nitrogen metabolism: 4, 4
- Transport, peroxisome: 3, 3
- Monobactam biosynthesis: 3, 3
- N-Glycan biosynthesis: 3, 3
- Taurine and hypotaurine metabolism: 3, 3
- Sesquiterpenoid and triterpenoid biosynthesis: 3, 2
- Transport, vacuolar membrane: 2, 0
- Transport, ER membrane to nucleus: 2, 0
- Phosphonate and phosphinate metabolism: 2, 2
- Carbapenem biosynthesis: 2, 2
- Phagosome: 2, 13
- AGE-RAGE signaling pathway in diabetic complications: 2, 1
- Cell cycle - yeast: 1, 1
- Transport, mitochondrion: 1, 0
- Mannose type O-glycan biosynthesis: 1, 1
- Sulfur relay system: 1, 2

Biomass reaction Biomass production: 86.7881 ATP + protein + lipids + carbohydrate + RNA + DNA => 86.7881 ADP + 86.7881 phosphate + biomass